Organism: Streptococcus henryi. Proteins placed by automatic annotation (unreviewed entries).

Sub-pathway: D-glyceraldehyde 3-phosphate and glycerone phosphate from D-tagatose 6-phosphate
Step 1 of 2: tagatose-6-phosphate kinase (EC 2.7.1.144). Genes: lacC (SAMN02910293_00706, A0A1G6B0Q3), SAMN02910293_02248 (A0A1G6DJ52)
  D-tagatofuranose 6-phosphate + ATP = D-tagatofuranose 1,6-bisphosphate + ADP + H(+) [RHEA:12420]
Step 2 of 2: tagatose-bisphosphate aldolase (EC 4.1.2.40). Genes: lacD (SAMN02910293_00707, A0A1G6B051)
  D-tagatofuranose 1,6-bisphosphate = D-glyceraldehyde 3-phosphate + dihydroxyacetone phosphate [RHEA:22948]

Pathway: D-tagatose 6-phosphate degradation (carbohydrate metabolism) in Streptococcus henryi.
